Type II secretion/Type IV pili in Crossiella CA-258035

Genome GCF_030064675.1 (Actinomycetota); 2 of 27 orthologous groups present.

- GspO, Type II secretion system/type IV prepilin peptidase GspO/PulO/PilD (COG1989): N8J89_RS28665 (WP_283660111.1, 180 aa)
- PilF, Type IV pilus assembly pilotin PilF, contains TPR repeats (COG3063): N8J89_RS03610 (WP_283662930.1, 701 aa), N8J89_RS06355 (WP_283663418.1, 316 aa), N8J89_RS09130 (WP_283663901.1, 1049 aa), N8J89_RS30050 (WP_283660366.1, 1600 aa), N8J89_RS37495 (WP_252481241.1, 128 aa)
Not found in this genome: EpsS (COG6003), FimT (COG4970), GspC (COG3031), GspD (COG1450), GspE (COG2804), GspF (COG1459), GspL (COG4972), GspM (COG3166), GspN (COG6001), GspO (COG2165), GspS (COG6002), ComE (COG4796), PulJ (COG4795), PilO (COG3167), FimV (COG3170), PilA (COG4969), PilE (COG4968), PilJ (COG6004), PilT (COG2805), PilV (COG4967), PilW (COG4966), PilX (COG4726), PilY1 (COG3419), PilX2 (COG6006), PilY2 (COG6005)
